Organism: Brucella pseudogrignonensis. Proteins placed by automatic annotation (unreviewed entries).

Member: 3-hydroxyisobutyrate dehydrogenase (EC 1.1.1.31). Genes: mmsB (CEV34_0358, A0A256GUG8)
  3-hydroxy-2-methylpropanoate + NAD(+) = 2-methyl-3-oxopropanoate + NADH + H(+) [RHEA:17681]

Pathway: L-valine degradation (amino-acid degradation) in Brucella pseudogrignonensis.
